Glycerophospholipid metabolism in Mycoplasma putrefaciens KS1
Subsystem of EMBL GEMs Mycoplasma putrefaciens KS1, a genome-scale metabolic model of Mycoplasma putrefaciens KS1. It holds 54 reactions and 8 genes.
The model file names no subsystems; reactions are grouped by the subsystem or pathway that their identifiers have in BiGG, VMH, KEGG or MetaCyc, so a group may be only a fragment of its pathway.

- 2-Acyl-sn-glycero-3-phosphoethanolamine (n-C12:0) + ATP + Dodecanoate (n-C12:0) → AMP + Phosphatidylethanolamine (didodecanoyl, n-C12:0) + Diphosphate in the cytosol. 2-acyl-glycerophospho-ethanolamine acyltransferase (n-C12:0), no gene assigned.
- 1,2-Diacyl-sn-glycerol (ditetradec-7-enoyl, n-C14:1) + ATP → ADP + H+ + 1,2-ditetradec-7-enoyl-sn-glycerol 3-phosphate in the cytosol. Diacylglycerol kinase (n-C14:1), no gene assigned.
- CTP + H+ + 1,2-ditetradec-7-enoyl-sn-glycerol 3-phosphate → CDP-1,2-ditetradec-7-enoylglycerol + Diphosphate in the cytosol. CDP-diacylglycerol synthetase (n-C14:1) (EC 2.7.7.41), encoded by WP_014035203.1.
- CDP-1,2-ditetradec-7-enoylglycerol + Glycerol 3-phosphate → CMP + H+ + Phosphatidylglycerophosphate (ditetradec-7-enoyl, n-C14:1) in the cytosol. Phosphatidylglycerol synthase (n-C14:1), encoded by WP_014035386.1.
- 2-hexadecanoyl-sn-glycerol 3-phosphate + H2O → Glycerol 3-phosphate + 2 H+ + Hexadecanoate (n-C16:0) in the cytosol. Lysophospholipase L2 (2-acylglycerophosphotidate, n-C16:0) (EC 3.1.1.5), no gene assigned.
- Dodecanoyl-ACP (n-C12:0ACP) + Glycerol 3-phosphate → 1-dodecanoyl-sn-glycerol 3-phosphate + Acyl carrier protein in the cytosol. Glycerol-3-phosphate acyltransferase (C12:0) (EC 2.3.1.15), encoded by WP_014034969.1.
- 1-dodecanoyl-sn-glycerol 3-phosphate + Dodecanoyl-ACP (n-C12:0ACP) → Acyl carrier protein + 1,2-didodecanoyl-sn-glycerol 3-phosphate in the cytosol. 1-tetradecanoyl-sn-glycerol 3-phosphate O-acyltransferase (n-C12:0) (EC 2.3.1.51), encoded by WP_014035208.1.
- CTP + H+ + 1,2-didodecanoyl-sn-glycerol 3-phosphate → CDP-1,2-didodecanoylglycerol + Diphosphate in the cytosol. CDP-diacylglycerol synthetase (n-C12:0) (EC 2.7.7.41), encoded by WP_014035042.1 or WP_014035203.1.
- CDP-1,2-didodecanoylglycerol + Glycerol 3-phosphate → CMP + H+ + Phosphatidylglycerophosphate (didodecanoyl, n-C12:0) in the cytosol. Phosphatidylglycerol synthase (n-C12:0) (EC 2.7.8.5), encoded by WP_014035386.1.
- H2O + Phosphatidylglycerophosphate (didodecanoyl, n-C12:0) → Phosphatidylglycerol (didodecanoyl, n-C12:0) + Phosphate in the cytosol. Phosphatidylglycerol phosphate phosphatase (n-C14:0) (EC 3.1.3.27), no gene assigned.
- Glycerol 3-phosphate + Myristoyl-ACP (n-C14:0ACP) → 1-tetradecanoyl-sn-glycerol 3-phosphate + Acyl carrier protein in the cytosol. Glycerol-3-phosphate acyltransferase (C14:0) (EC 2.3.1.15), encoded by WP_014034969.1.
- 1-tetradecanoyl-sn-glycerol 3-phosphate + Myristoyl-ACP (n-C14:0ACP) → Acyl carrier protein + 1,2-ditetradecanoyl-sn-glycerol 3-phosphate in the cytosol. 1-tetradecanoyl-sn-glycerol 3-phosphate O-acyltransferase (n-C14:0) (EC 2.3.1.51), encoded by WP_014035208.1.
- CTP + H+ + 1,2-ditetradecanoyl-sn-glycerol 3-phosphate → CDP-1,2-ditetradecanoylglycerol + Diphosphate in the cytosol. CDP-diacylglycerol synthetase (n-C14:0) (EC 2.7.7.41), encoded by WP_014035042.1 or WP_014035203.1.
- CDP-1,2-ditetradecanoylglycerol + Glycerol 3-phosphate → CMP + H+ + Phosphatidylglycerophosphate (ditetradecanoyl, n-C14:0) in the cytosol. Phosphatidylglycerol synthase (n-C14:0), encoded by WP_014035386.1.
- H2O + Phosphatidylglycerophosphate (ditetradecanoyl, n-C14:0) → Phosphatidylglycerol (ditetradecanoyl, n-C14:0) + Phosphate in the cytosol. Phosphatidylglycerol phosphate phosphatase (n-C14:0), no gene assigned.
- Glycerol 3-phosphate + Palmitoyl-ACP (n-C16:0ACP) → 1-hexadecanoyl-sn-glycerol 3-phosphate + Acyl carrier protein in the cytosol. Glycerol-3-phosphate acyltransferase (C16:0) (EC 2.3.1.15), encoded by WP_014034969.1.
- 1-hexadecanoyl-sn-glycerol 3-phosphate + Palmitoyl-ACP (n-C16:0ACP) → Acyl carrier protein + 1,2-dihexadecanoyl-sn-glycerol 3-phosphate in the cytosol. 1-hexadecanoyl-sn-glycerol 3-phosphate O-acyltransferase (n-C16:0) (EC 2.3.1.51), encoded by WP_014035208.1.
- CTP + H+ + 1,2-dihexadecanoyl-sn-glycerol 3-phosphate → CDP-1,2-dihexadecanoylglycerol + Diphosphate in the cytosol. CDP-diacylglycerol synthetase (n-C16:0) (EC 2.7.7.41), encoded by WP_014035042.1 or WP_014035203.1.
- CDP-1,2-dihexadecanoylglycerol + H2O → CMP + 2 H+ + 1,2-dihexadecanoyl-sn-glycerol 3-phosphate in the cytosol. CDP-Diacylglycerol pyrophostatase (n-C16:0) (EC 3.6.1.26), no gene assigned.
- Glycerol 3-phosphate + Cis-hexadec-9-enoyl-[acyl-carrier protein] (n-C16:1) → 1-hexadec-9-enoyl-sn-glycerol 3-phosphate + Acyl carrier protein in the cytosol. Glycerol-3-phosphate acyltransferase (C16:1) (EC 2.3.1.15), encoded by WP_014034969.1.
- 1-hexadec-9-enoyl-sn-glycerol 3-phosphate + Cis-hexadec-9-enoyl-[acyl-carrier protein] (n-C16:1) → Acyl carrier protein + 1,2-dihexadec-9-enoyl-sn-glycerol 3-phosphate in the cytosol. 1-hexadec-7-enoyl-sn-glycerol 3-phosphate O-acyltransferase (n-C16:1) (EC 2.3.1.51), encoded by WP_014035208.1.
- CTP + H+ + 1,2-dihexadec-9-enoyl-sn-glycerol 3-phosphate → CDP-1,2-dihexadec-9-enoylglycerol + Diphosphate in the cytosol. CDP-diacylglycerol synthetase (n-C16:1) (EC 2.7.7.41), encoded by WP_014035042.1 or WP_014035203.1.
- CDP-1,2-dihexadec-9-enoylglycerol + Glycerol 3-phosphate → CMP + H+ + Phosphatidylglycerophosphate (dihexadec-9-enoyl, n-C16:1) in the cytosol. Phosphatidylglycerol synthase (n-C16:1) (EC 2.7.8.5), encoded by WP_014035386.1.
- H2O + Phosphatidylglycerophosphate (dihexadec-9-enoyl, n-C16:1) → Phosphatidylglycerol (dihexadec-9-enoyl, n-C16:1) + Phosphate in the cytosol. Phosphatidylglycerol phosphate phosphatase (n-C16:1) (EC 3.1.3.27), no gene assigned.
- Glycerol 3-phosphate + Octadecanoyl-ACP (n-C18:0ACP) → 1-octadecanoyl-sn-glycerol 3-phosphate + Acyl carrier protein in the cytosol. Glycerol-3-phosphate acyltransferase (C18:0) (EC 2.3.1.15), encoded by WP_014034969.1.
- 1-octadecanoyl-sn-glycerol 3-phosphate + Octadecanoyl-ACP (n-C18:0ACP) → Acyl carrier protein + 1,2-dioctadecanoyl-sn-glycerol 3-phosphate in the cytosol. 1-octadecanoyl-sn-glycerol 3-phosphate O-acyltransferase (n-C18:0) (EC 2.3.1.51), encoded by WP_014035208.1.
- Glycerol 3-phosphate + Cis-octadec-11-enoyl-[acyl-carrier protein] (n-C18:1) → 1-octadec-11-enoyl-sn-glycerol 3-phosphate + Acyl carrier protein in the cytosol. Glycerol-3-phosphate acyltransferase (C18:1) (EC 2.3.1.15), encoded by WP_014034969.1.
- 1-octadec-11-enoyl-sn-glycerol 3-phosphate + Cis-octadec-11-enoyl-[acyl-carrier protein] (n-C18:1) → Acyl carrier protein + 1,2-dioctadec-11-enoyl-sn-glycerol 3-phosphate in the cytosol. 1-octadec-7-enoyl-sn-glycerol 3-phosphate O-acyltransferase (n-C18:1) (EC 2.3.1.51), encoded by WP_014035208.1.
- CTP + H+ + 1,2-dioctadec-11-enoyl-sn-glycerol 3-phosphate → CDP-1,2-dioctadec-11-enoylglycerol + Diphosphate in the cytosol. CDP-diacylglycerol synthetase (n-C18:1) (EC 2.7.7.41), encoded by WP_014035042.1 or WP_014035203.1.
- CDP-1,2-dioctadec-11-enoylglycerol + L-Serine → CMP + H+ + Phosphatidylserine (dioctadec-11-enoyl, n-C18:1) in the cytosol. Phosphatidylserine syntase (n-C18:1) (EC 2.7.8.8), no gene assigned.
- H+ + Phosphatidylserine (dioctadec-11-enoyl, n-C18:1) → CO2 + Phosphatidylethanolamine (dioctadec-11-enoyl, n-C18:1) in the cytosol. Phosphatidylserine decarboxylase (n-C18:1) (EC 4.1.1.65), no gene assigned.
- Glycerol 3-phosphate + NAD+ ⇌ Dihydroxyacetone phosphate + H+ + NADH in the cytosol. Glycerol-3-phosphate dehydrogenase (NAD) (EC 1.1.1.94), encoded by WP_014035133.1 or WP_014035280.1.
- 2-Acyl-sn-glycero-3-phosphoethanolamine (n-C16:0) + ATP + Hexadecanoate (n-C16:0) → AMP + Phosphatidylethanolamine (dihexadecanoyl, n-C16:0) + Diphosphate in the cytosol. 2-acyl-glycerophospho-ethanolamine acyltransferase (n-C16:0) (EC 2.3.1.40), no gene assigned.
- 2-octadecanoyl-sn-glycerol 3-phosphate + H2O → Glycerol 3-phosphate + 2 H+ + Octadecanoate (n-C18:0) in the cytosol. Lysophospholipase L2 (2-acylglycerophosphotidate, n-C18:0) (EC 3.1.1.5), no gene assigned.
- 2-Acyl-sn-glycero-3-phosphoethanolamine (n-C18:1) + H2O → Sn-Glycero-3-phosphoethanolamine + H+ + Octadecenoate (n-C18:1) in the cytosol. Lysophospholipase L2 (2-acylglycerophosphoethanolamine, n-C18:1), no gene assigned.
- Sn-Glycero-3-phosphoethanolamine + H2O → Ethanolamine + Glycerol 3-phosphate + H+ in the cytosol. Glycerophosphodiester phosphodiesterase (Glycerophosphoethanolamine) (EC 3.1.4.46), encoded by WP_014034790.1.
- H2O + Phosphatidylglycerophosphate (didodecanoyl, n-C12:0) → Phosphatidylglycerol (didodecanoyl, n-C12:0) + Phosphate in the periplasm. Phosphatidylglycerol phosphate phosphatase (periplasm, n-C14:0) (EC 3.1.3.27), no gene assigned.
- H2O + Phosphatidylglycerol (didodecanoyl, n-C12:0) → 1-Acyl-sn-glycero-3-phosphoglycerol (n-C12:0) + Dodecanoate (n-C12:0) + H+ in the periplasm. Phospholipase A2 (phosphatidylglycerol, n-C12:0) (periplasm), no gene assigned.
- 1-Acyl-sn-glycero-3-phosphoglycerol (n-C12:0) + H2O → Dodecanoate (n-C12:0) + Glycerophosphoglycerol + H+ in the periplasm. Lysophospholipase L1 (2-acylglycerophosphoglycerol, n-C12:0) (periplasm), no gene assigned.
- H2O + Phosphatidylglycerophosphate (ditetradecanoyl, n-C14:0) → Phosphatidylglycerol (ditetradecanoyl, n-C14:0) + Phosphate in the periplasm. Phosphatidylglycerol phosphate phosphatase (periplasm, n-C14:0), no gene assigned.
- H2O + Phosphatidylglycerol (ditetradecanoyl, n-C14:0) → 1-Acyl-sn-glycero-3-phosphoglycerol (n-C14:0) + H+ + Tetradecanoate (n-C14:0) in the periplasm. Phospholipase A2 (phosphatidylglycerol, n-C14:0) (periplasm), no gene assigned.
- 1-Acyl-sn-glycero-3-phosphoglycerol (n-C14:0) + H2O → Glycerophosphoglycerol + H+ + Tetradecanoate (n-C14:0) in the periplasm. Lysophospholipase L1 (2-acylglycerophosphoglycerol, n-C14:0) (periplasm), no gene assigned.
- H2O + Phosphatidylglycerophosphate (ditetradec-7-enoyl, n-C14:1) → Phosphatidylglycerol (ditetradec-7-enoyl, n-C14:1) + Phosphate in the periplasm. Phosphatidylglycerol phosphate phosphatase (periplasm, n-C14:1), no gene assigned.
- 2 Phosphatidylglycerol (ditetradec-7-enoyl, n-C14:1) ⇌ Cardiolipin (tetratetradec-7-enoyl, n-C14:1) + Glycerol in the periplasm. Cardiolipin synthase (periplasmic, n-C14:1), no gene assigned.
- Cardiolipin (tetratetradec-7-enoyl, n-C14:1) + H2O → H+ + 1,2-ditetradec-7-enoyl-sn-glycerol 3-phosphate + Phosphatidylglycerol (ditetradec-7-enoyl, n-C14:1) in the periplasm. Cardiolipin hydrolase (periplasm, n-C14:1), no gene assigned.
- H2O + 1,2-ditetradec-7-enoyl-sn-glycerol 3-phosphate → 1,2-Diacyl-sn-glycerol (ditetradec-7-enoyl, n-C14:1) + Phosphate in the periplasm. Phosphatidate phosphatase (periplasmic, n-C14:1), no gene assigned.
- H2O + Phosphatidylglycerophosphate (dihexadec-9-enoyl, n-C16:1) → Phosphatidylglycerol (dihexadec-9-enoyl, n-C16:1) + Phosphate in the periplasm. Phosphatidylglycerol phosphate phosphatase (periplasm, n-C16:1) (EC 3.1.3.27), no gene assigned.
- H2O + Phosphatidylglycerol (dihexadec-9-enoyl, n-C16:1) → 1-Acyl-sn-glycero-3-phosphoglycerol (n-C16:1) + H+ + Hexadecenoate (n-C16:1) in the periplasm. Phospholipase A2 (phosphatidylglycerol, n-C16:1) (periplasm), no gene assigned.
- 1-Acyl-sn-glycero-3-phosphoglycerol (n-C16:1) + H2O → Glycerophosphoglycerol + H+ + Hexadecenoate (n-C16:1) in the periplasm. Lysophospholipase L1 (2-acylglycerophosphoglycerol, n-C16:1) (periplasm), no gene assigned.
- H2O + 1,2-dihexadecanoyl-sn-glycerol 3-phosphate → 2-hexadecanoyl-sn-glycerol 3-phosphate + Hexadecanoate (n-C16:0) in the periplasm. Phospholipase A1 (phosphatidate, n-C16:0) (periplasm) (EC 3.1.1.32), no gene assigned.
- H2O + 1,2-dioctadecanoyl-sn-glycerol 3-phosphate → 2-octadecanoyl-sn-glycerol 3-phosphate + Octadecanoate (n-C18:0) in the periplasm. Phospholipase A1 (phosphatidate, n-C18:0) (periplasm) (EC 3.1.1.32), no gene assigned.
- H2O + Phosphatidylethanolamine (didodecanoyl, n-C12:0) → 2-Acyl-sn-glycero-3-phosphoethanolamine (n-C12:0) + Dodecanoate (n-C12:0) + H+ in the periplasm. Phospholipase A1 (phosphatidylethanolamine, n-C12:0) (periplasm), no gene assigned.
- H2O + Phosphatidylethanolamine (dihexadecanoyl, n-C16:0) → 2-Acyl-sn-glycero-3-phosphoethanolamine (n-C16:0) + H+ + Hexadecanoate (n-C16:0) in the periplasm. Phospholipase A1 (phosphatidylethanolamine, n-C16:0) (periplasm) (EC 3.1.1.32), no gene assigned.
- H2O + Phosphatidylethanolamine (dioctadec-11-enoyl, n-C18:1) → 2-Acyl-sn-glycero-3-phosphoethanolamine (n-C18:1) + H+ + Octadecenoate (n-C18:1) in the periplasm. Phospholipase A1 (phosphatidylethanolamine, n-C18:1) (periplasm), no gene assigned.